Protein biosynthesis > mRNA quality control > NMD Nonsense-Mediated Decay > co-effector protein (UPF2)
Amborella trichopoda, MapMan bin assignment (PLAZA 5.0)

Identifier: 17.3.2.4
Parent bin: Protein biosynthesis > mRNA quality control > NMD Nonsense-Mediated Decay

Genes assigned to this bin (1):
- ATR0810G286
